Lipopolysaccharide Biosynthesis / Recycling in Sulfitobacter guttiformis KCTC 32187
Subsystem of EMBL GEMs Sulfitobacter guttiformis KCTC 32187, a genome-scale metabolic model of Sulfitobacter guttiformis KCTC 32187. It holds 15 reactions and 12 genes.
The model file names no subsystems; reactions are grouped by the subsystem or pathway that their identifiers have in BiGG, VMH, KEGG or MetaCyc, so a group may be only a fragment of its pathway.

- D-Arabinose 5-phosphate + H2O + Phosphoenolpyruvate => 3-Deoxy-D-manno-octulosonate 8-phosphate + Phosphate in the cytosol. 3-deoxy -D-manno-octulosonic -acid 8-phosphate synthase (EC 2.5.1.55), encoded by WP_025063192.1.
- H2O + 3-Deoxy-D-manno-octulosonate 8-phosphate => 3-Deoxy-D-manno-2-octulosonate + Phosphate in the cytosol. 3-deoxy-manno-octulosonate-8-phosphatase (EC 3.1.3.45), no gene assigned.
- CTP + 3-Deoxy-D-manno-2-octulosonate => CMP-3-deoxy-D-manno-octulosonate + Diphosphate in the cytosol. 3-deoxy-manno-octulosonate cytidylyltransferase (EC 2.7.7.38), encoded by WP_015063218.1.
- CMP-3-deoxy-D-manno-octulosonate + 2,3,2'3'-Tetrakis(beta-hydroxymyristoyl)-D-glucosaminyl-1,6-beta-D-glucosamine 1,4'-bisphosphate => CMP + H+ + KDO-lipid IV(A) in the cytosol. 3-deoxy-D-manno-octulosonic acid transferase (EC 2.4.99.12), encoded by WP_084273603.1.
- CMP-3-deoxy-D-manno-octulosonate + KDO-lipid IV(A) => CMP + H+ + KDO(2)-lipid IV(A) in the cytosol. 3-deoxy-D-manno-octulosonic acid transferase (EC 2.4.99.13), encoded by WP_084273603.1.
- Dodecanoyl-ACP (n-C12:0ACP) + KDO(2)-lipid IV(A) => Acyl carrier protein + KDO(2)-lipid IV(A) with laurate in the cytosol. Endotoxin Synthesis (lauroyl transferase) (EC 2.3.1.241), encoded by WP_025062949.1.
- (R)-3-Hydroxytetradecanoyl-[acyl-carrier protein] + UDP-N-acetyl-D-glucosamine <=> Acyl carrier protein + UDP-3-O-(3-hydroxytetradecanoyl)-N-acetylglucosamine in the cytosol. UDP-N-acetylglucosamine acyltransferase (EC 2.3.1.129), encoded by WP_025062008.1 or (WP_005852881.1 and WP_025062008.1).
- H2O + UDP-3-O-(3-hydroxytetradecanoyl)-N-acetylglucosamine => Acetate + UDP-3-O-(3-hydroxytetradecanoyl)-D-glucosamine in the cytosol. UDP-3-O-acetylglucosamine deacetylase (EC 3.5.1.108), encoded by WP_025062715.1.
- (R)-3-Hydroxytetradecanoyl-[acyl-carrier protein] + UDP-3-O-(3-hydroxytetradecanoyl)-D-glucosamine => Acyl carrier protein + H+ + UDP-2,3-bis(3-hydroxytetradecanoyl)glucosamine in the cytosol. UDP-3-O-(3-hydroxymyristoyl)glucosamine acyltransferase (EC 2.3.1.191), encoded by WP_025062197.1.
- 2,3-Bis(3-hydroxytetradecanoyl)-beta-D-glucosaminyl 1-phosphate + UDP-2,3-bis(3-hydroxytetradecanoyl)glucosamine => H+ + Lipid A Disaccharide + UDP in the cytosol. Lipid A disaccaride synthase (EC 2.4.1.182), no gene assigned.
- ATP + Lipid A Disaccharide => ADP + H+ + 2,3,2'3'-Tetrakis(beta-hydroxymyristoyl)-D-glucosaminyl-1,6-beta-D-glucosamine 1,4'-bisphosphate in the cytosol. Tetraacyldisaccharide 4'kinase (EC 2.7.1.130), encoded by WP_037968045.1.
- H2O + UDP-2,3-bis(3-hydroxytetradecanoyl)glucosamine => 2 H+ + 2,3-Bis(3-hydroxytetradecanoyl)-beta-D-glucosaminyl 1-phosphate + UMP in the cytosol. UDP-sugar hydrolase (EC 3.6.1.54), no gene assigned.
- KDO(2)-lipid IV(A) with laurate + Myristoyl-ACP (n-C14:0ACP) => Acyl carrier protein + KDO(2)-lipid (A) in the cytosol. Endotoxin Synthesis (myristoyl transferase) (EC 2.3.1.243), no gene assigned.
- ATP [cytosol] + H2O [cytosol] + KDO(2)-lipid (A) [cytosol] => ADP [cytosol] + H+ [cytosol] + Phosphate [cytosol] + KDO(2)-lipid (A) [periplasm]. Lipid A transport via ABC system (periplasm), encoded by WP_025061369.1 or WP_025061623.1 or WP_025062876.1.
- KDO(2)-lipid (A) [periplasm] => KDO(2)-lipid (A) [extracellular space]. Lipid A transport via vector (periplasm to extracellular), no gene assigned.